RNA biosynthesis > organelle machinery > RNA polymerase activities > plastid-encoded RNA polymerase (PEP) complex > core components
Lonicera japonica, MapMan bin assignment (PLAZA 5.0)

Identifier: 15.6.1.2.1
Parent bin: RNA biosynthesis > organelle machinery > RNA polymerase activities > plastid-encoded RNA polymerase (PEP) complex
Child terms with annotated genes: RNA biosynthesis > organelle machinery > RNA polymerase activities > plastid-encoded RNA polymerase (PEP) complex > core components > core component RpoA (3); RNA biosynthesis > organelle machinery > RNA polymerase activities > plastid-encoded RNA polymerase (PEP) complex > core components > core component RpoB (1); RNA biosynthesis > organelle machinery > RNA polymerase activities > plastid-encoded RNA polymerase (PEP) complex > core components > core component RpoC1 (3); RNA biosynthesis > organelle machinery > RNA polymerase activities > plastid-encoded RNA polymerase (PEP) complex > core components > core component RpoC2 (3)

RNA biosynthesis > organelle machinery > RNA polymerase activities > plastid-encoded RNA polymerase (PEP) complex > core components > core component RpoA (3):
Lju5009P0T55, Lj2P1237T122, Lj2C1239T2

RNA biosynthesis > organelle machinery > RNA polymerase activities > plastid-encoded RNA polymerase (PEP) complex > core components > core component RpoB (1):
- Lj2C1237G9

RNA biosynthesis > organelle machinery > RNA polymerase activities > plastid-encoded RNA polymerase (PEP) complex > core components > core component RpoC1 (3):
- Lj2C1238G20
- Lj2A1237T129
- Lj2C1239G21

RNA biosynthesis > organelle machinery > RNA polymerase activities > plastid-encoded RNA polymerase (PEP) complex > core components > core component RpoC2 (3):
- Lj2A1237T129
- Lj2C1238G20
- Lj2C1239T72
